Pathway: Exopolysaccharide biosynthesis - Methanobrevibacter smithii
KEGG pathway msi00543
Organism: Methanobrevibacter smithii (Prokaryotes > Archaea > Methanobacteriota > Methanobrevibacter)
Genes are placed on KEGG's reference pathway by orthology. The organism may not use every step.
Class: Metabolism > Glycan biosynthesis and metabolism

Genes
- Msm_1322: glycosyltransferase (glycogen phosphorylase), GT1 family [K13684; EC 2.4.-.-]
- Msm_0270: serine acetyltransferase, CysE [K00640; EC 2.3.1.30]
